Organism: Thermus oshimai JL-2. Proteins placed by automatic annotation (unreviewed entries).

Member: glucose-1-phosphate adenylyltransferase (EC 2.7.7.27). Genes: glgC (Theos_1876, K7R0S6)
  alpha-D-glucose 1-phosphate + ATP + H(+) = ADP-alpha-D-glucose + diphosphate [RHEA:12120]
Member: starch synthase (EC 2.4.1.21). Genes: glgA (Theos_1880, K7R7E4)
  [(1->4)-alpha-D-glucosyl](n) + ADP-alpha-D-glucose = [(1->4)-alpha-D-glucosyl](n+1) + ADP + H(+) [RHEA:18189]

Pathway: glycogen biosynthesis (glycan biosynthesis) in Thermus oshimai JL-2.
